Clusters of the STRING functional association network
Organism: Metschnikowia bicuspidata var. bicuspidata NRRL YB-4993

Energy dependent regulation of mTOR by LKB1-AMPK, and Serine/threonine-protein kinase Atg1-like: A0A1A0H257, A0A1A0H272, A0A1A0H2B0, METBIDRAFT_47561, A0A1A0H585, A0A1A0H6H7, A0A1A0H7Y9, METBIDRAFT_18259, A0A1A0HBD7, METBIDRAFT_26714, METBIDRAFT_17838, A0A1A0HF25, A0A1A0HF92, A0A1A0HHM4, METBIDRAFT_114565, METBIDRAFT_37572
Energy dependent regulation of mTOR by LKB1-AMPK, and Serine/threonine-protein kinase Atg1-like: A0A1A0H272, A0A1A0H2B0, A0A1A0H585, A0A1A0H6H7, A0A1A0H7Y9, A0A1A0HBD7, METBIDRAFT_26714, METBIDRAFT_17838, A0A1A0HF25, A0A1A0HF92, METBIDRAFT_37572
Nucleotide-activated protein kinase complex, and KA1 domain/Ssp2, C-terminal: A0A1A0H272, A0A1A0H2B0, A0A1A0H585, A0A1A0HBD7, METBIDRAFT_26714, A0A1A0HF25
Mixed, incl. G alpha (i) signalling events, and Calmodulin binding: A0A1A0H281, A0A1A0H675, METBIDRAFT_79508, A0A1A0H6Q1, METBIDRAFT_79658, A0A1A0H7F4, A0A1A0H7I6, A0A1A0H7X9, A0A1A0H804, A0A1A0H841, A0A1A0H9D7, A0A1A0H9J4, METBIDRAFT_68681, A0A1A0HA25, METBIDRAFT_78044, A0A1A0HB17, METBIDRAFT_31792, A0A1A0HDI1, A0A1A0HDI7, A0A1A0HE29, A0A1A0HGT2, A0A1A0HHM6, A0A1A0HKC7
Mixed, incl. G alpha (i) signalling events, and cAMP metabolic process: A0A1A0H281, A0A1A0H675, METBIDRAFT_79508, A0A1A0H6Q1, METBIDRAFT_79658, A0A1A0H7F4, A0A1A0H7I6, A0A1A0H7X9, A0A1A0H804, A0A1A0H9D7, A0A1A0H9J4, METBIDRAFT_68681, A0A1A0HB17, A0A1A0HDI1, A0A1A0HE29, A0A1A0HGT2, A0A1A0HKC7
G protein-coupled receptor signaling pathway, and Small GTPase, Ras-type: A0A1A0H281, A0A1A0H675, A0A1A0H6Q1, METBIDRAFT_79658, A0A1A0H804, A0A1A0H9D7, A0A1A0HB17, A0A1A0HDI1, A0A1A0HGT2, A0A1A0HKC7
Response to hexose, and Small GTPase, Ras-type: A0A1A0H281, A0A1A0H804, A0A1A0H9D7, A0A1A0HB17, A0A1A0HGT2
G alpha (z) signalling events, and G-protein beta/gamma-subunit complex: A0A1A0H675, A0A1A0H6Q1, METBIDRAFT_79658, A0A1A0HDI1, A0A1A0HKC7
PKA activation, and Acetate kinase EutQ: METBIDRAFT_79508, A0A1A0H7F4, A0A1A0H7I6, A0A1A0H7X9, METBIDRAFT_68681
Calmodulin binding, and Hippo signaling pathway - multiple species: A0A1A0H841, A0A1A0HA25, METBIDRAFT_78044, METBIDRAFT_31792, A0A1A0HDI7, A0A1A0HHM6
Mixed, incl. Subtilase family, and Regulator of chromosome condensation, RCC1: EGC1, A0A1A0H5Q8, A0A1A0H769, METBIDRAFT_42982, METBIDRAFT_77994, METBIDRAFT_17064, A0A1A0HAX9, METBIDRAFT_78329, METBIDRAFT_179531, METBIDRAFT_12004, METBIDRAFT_78613, METBIDRAFT_32200, METBIDRAFT_67688, METBIDRAFT_93446, METBIDRAFT_30114
Subtilase family, and Glycosphingolipid metabolism: EGC1, A0A1A0H5Q8, A0A1A0H769, METBIDRAFT_17064, METBIDRAFT_179531, METBIDRAFT_78613, METBIDRAFT_32200, METBIDRAFT_67688, METBIDRAFT_93446, METBIDRAFT_30114
Subtilase family, and Ribitol-5-phosphate transferase FKTN-related: A0A1A0H5Q8, A0A1A0H769, METBIDRAFT_17064, METBIDRAFT_32200, METBIDRAFT_93446
Mixed, incl. Ubiquitin-protein ligase E3A/B/C-like, and Regulation of ketone biosynthetic process: METBIDRAFT_42982, METBIDRAFT_77994, A0A1A0HAX9, METBIDRAFT_78329, METBIDRAFT_12004
RNA polymerase, and Transcription elongation factor complex: METBIDRAFT_33916, A0A1A0H1Z0, A0A1A0H4W5, A0A1A0H4Z5, METBIDRAFT_33695, METBIDRAFT_47072, METBIDRAFT_33404, METBIDRAFT_46707, METBIDRAFT_79875, A0A1A0H6K8, A0A1A0H6M5, A0A1A0H6T3, A0A1A0H6V0, A0A1A0H7F9, METBIDRAFT_45303, METBIDRAFT_45219, A0A1A0H8F3, METBIDRAFT_43491, METBIDRAFT_43785, METBIDRAFT_12577, A0A1A0H9W0, A0A1A0H9W6, METBIDRAFT_11528, A0A1A0HA04, METBIDRAFT_42443, A0A1A0HAL0, A0A1A0HAT4, METBIDRAFT_31719, A0A1A0HBV7, A0A1A0HBZ3, A0A1A0HBZ7, METBIDRAFT_32049, A0A1A0HCG6, METBIDRAFT_41465, METBIDRAFT_32161, A0A1A0HCW5, METBIDRAFT_38925, METBIDRAFT_148292, A0A1A0HET4, A0A1A0HEX8, METBIDRAFT_39284, METBIDRAFT_38385, A0A1A0HGM6, A0A1A0HH28, METBIDRAFT_37203, A0A1A0HIB6, METBIDRAFT_38386, METBIDRAFT_38291, METBIDRAFT_116957, METBIDRAFT_38487, A0A1A0HJL9, METBIDRAFT_25389, A0A1A0HJW0, A0A1A0HK01, A0A1A0HK32, METBIDRAFT_10684, METBIDRAFT_33948
RNA Polymerase II Transcription Elongation, and FACT complex: METBIDRAFT_33916, METBIDRAFT_33695, METBIDRAFT_47072, METBIDRAFT_79875, A0A1A0H6T3, METBIDRAFT_45303, METBIDRAFT_45219, A0A1A0H8F3, A0A1A0H9W0, A0A1A0H9W6, A0A1A0HA04, A0A1A0HAL0, A0A1A0HAT4, METBIDRAFT_31719, A0A1A0HBV7, A0A1A0HCG6, METBIDRAFT_32161, A0A1A0HCW5, METBIDRAFT_148292, A0A1A0HET4, A0A1A0HEX8, METBIDRAFT_39284, METBIDRAFT_38385, METBIDRAFT_38386, METBIDRAFT_116957, A0A1A0HJL9, METBIDRAFT_25389, METBIDRAFT_10684, METBIDRAFT_33948
RNA Polymerase II Transcription Elongation: METBIDRAFT_33916, METBIDRAFT_33695, METBIDRAFT_79875, A0A1A0H6T3, METBIDRAFT_45303, A0A1A0H8F3, A0A1A0H9W0, A0A1A0H9W6, A0A1A0HA04, A0A1A0HAT4, METBIDRAFT_31719, A0A1A0HBV7, A0A1A0HCG6, METBIDRAFT_32161, A0A1A0HET4, A0A1A0HEX8, METBIDRAFT_39284, METBIDRAFT_38385, METBIDRAFT_38386, METBIDRAFT_116957, A0A1A0HJL9, METBIDRAFT_25389, METBIDRAFT_10684
RNA polymerase II, core complex, and Cdc73/Paf1 complex: METBIDRAFT_33916, METBIDRAFT_33695, METBIDRAFT_79875, A0A1A0H6T3, METBIDRAFT_45303, A0A1A0H9W0, A0A1A0H9W6, A0A1A0HAT4, METBIDRAFT_31719, A0A1A0HBV7, A0A1A0HCG6, METBIDRAFT_32161, A0A1A0HET4, METBIDRAFT_38386, A0A1A0HJL9, METBIDRAFT_25389, METBIDRAFT_10684
RNA polymerase II, core complex: METBIDRAFT_33695, A0A1A0H6T3, METBIDRAFT_45303, A0A1A0HAT4, A0A1A0HBV7, A0A1A0HCG6, METBIDRAFT_32161, METBIDRAFT_38386
Cdc73/Paf1 complex, and FACT complex: A0A1A0H9W6, METBIDRAFT_31719, A0A1A0HET4, A0A1A0HJL9, METBIDRAFT_25389, METBIDRAFT_10684
TFIIS helical bundle-like domain, and mRNA transcription: A0A1A0H8F3, A0A1A0HEX8, METBIDRAFT_39284, METBIDRAFT_38385, METBIDRAFT_116957
RNA Polymerase III Transcription, and RNA polymerase I complex: A0A1A0H1Z0, A0A1A0H4W5, A0A1A0H4Z5, METBIDRAFT_46707, A0A1A0H6K8, A0A1A0H6V0, A0A1A0H7F9, METBIDRAFT_43491, METBIDRAFT_43785, METBIDRAFT_12577, METBIDRAFT_42443, A0A1A0HBZ3, A0A1A0HBZ7, METBIDRAFT_32049, METBIDRAFT_41465, METBIDRAFT_38925, A0A1A0HGM6, A0A1A0HH28, METBIDRAFT_37203, A0A1A0HIB6, METBIDRAFT_38291, METBIDRAFT_38487, A0A1A0HJW0, A0A1A0HK01, A0A1A0HK32
RNA polymerase III complex: A0A1A0H1Z0, A0A1A0H4W5, METBIDRAFT_46707, A0A1A0H6K8, METBIDRAFT_43491, METBIDRAFT_43785, METBIDRAFT_12577, METBIDRAFT_32049, METBIDRAFT_38925, A0A1A0HGM6, METBIDRAFT_37203, METBIDRAFT_38487, A0A1A0HJW0, A0A1A0HK01
RNA polymerase III complex: A0A1A0H4W5, A0A1A0H6K8, METBIDRAFT_43785, METBIDRAFT_12577, METBIDRAFT_32049
RNA polymerase III complex: METBIDRAFT_46707, METBIDRAFT_43491, METBIDRAFT_38925, METBIDRAFT_37203, METBIDRAFT_38487, A0A1A0HJW0
RNA polymerase I complex: A0A1A0H4Z5, A0A1A0H6V0, METBIDRAFT_42443, METBIDRAFT_41465, A0A1A0HH28, A0A1A0HIB6
RNA Polymerase II Promoter Escape: METBIDRAFT_48190, A0A1A0H261, A0A1A0H4L2, METBIDRAFT_46471, A0A1A0H6T9, METBIDRAFT_18199, METBIDRAFT_45232, METBIDRAFT_79127, METBIDRAFT_44750, METBIDRAFT_31566, METBIDRAFT_12718, METBIDRAFT_44351, METBIDRAFT_42730, METBIDRAFT_31815, A0A1A0HBM6, METBIDRAFT_12032, METBIDRAFT_77381, A0A1A0HD04, METBIDRAFT_39319, A0A1A0HEB9, A0A1A0HEK5, A0A1A0HF53, A0A1A0HFK1, A0A1A0HFK7, METBIDRAFT_29511, METBIDRAFT_9454, METBIDRAFT_134619, A0A1A0HKX6
Transcription factor TFIIH holo complex, and DNA-templated transcriptional start site selection: A0A1A0H261, METBIDRAFT_46471, METBIDRAFT_45232, METBIDRAFT_44750, METBIDRAFT_44351, METBIDRAFT_42730, METBIDRAFT_31815, A0A1A0HBM6, METBIDRAFT_12032, METBIDRAFT_39319, A0A1A0HEB9, A0A1A0HEK5, A0A1A0HFK1, METBIDRAFT_29511, METBIDRAFT_9454, METBIDRAFT_134619, A0A1A0HKX6
Transcription factor TFIIH holo complex: A0A1A0H261, METBIDRAFT_46471, METBIDRAFT_45232, METBIDRAFT_44750, METBIDRAFT_44351, METBIDRAFT_42730, METBIDRAFT_31815, METBIDRAFT_12032, A0A1A0HEK5, METBIDRAFT_29511, METBIDRAFT_134619, A0A1A0HKX6
Nucleotide-excision repair factor 3 complex: METBIDRAFT_44351, METBIDRAFT_42730, METBIDRAFT_31815, METBIDRAFT_134619, A0A1A0HKX6
Transcription factor TFIIK complex, and Transcription factor TFIIE complex: A0A1A0H261, METBIDRAFT_46471, METBIDRAFT_45232, A0A1A0HEK5, METBIDRAFT_29511
DNA-templated transcriptional start site selection, and Transcription factor TFIIA complex: A0A1A0HBM6, METBIDRAFT_39319, A0A1A0HEB9, A0A1A0HFK1, METBIDRAFT_9454
Transcription factor TFIID complex: A0A1A0H4L2, A0A1A0H6T9, METBIDRAFT_18199, METBIDRAFT_79127, METBIDRAFT_31566, METBIDRAFT_12718, A0A1A0HD04, A0A1A0HF53, A0A1A0HFK7
Nuclear cyclin-dependent protein kinase holoenzyme complex, and Cyclin/Cyclin-like subunit Ssn8: A0A1A0H763, METBIDRAFT_211433, METBIDRAFT_78453, METBIDRAFT_32208, A0A1A0HCT4
Mitochondrial transcription initiation: A0A1A0H4S3, METBIDRAFT_141618, A0A1A0HGC5, A0A1A0HGT7, METBIDRAFT_10255
Mediator complex, and Translesion synthesis by POLI: METBIDRAFT_137100, METBIDRAFT_33876, METBIDRAFT_18603, MED5, MED5-2, A0A1A0H1Z1, METBIDRAFT_47798, METBIDRAFT_75453, A0A1A0H220, MED10, A0A1A0H575, METBIDRAFT_79910, METBIDRAFT_223058, A0A1A0H6V5, METBIDRAFT_206478, METBIDRAFT_83818, METBIDRAFT_84038, METBIDRAFT_32263, METBIDRAFT_44271, MED16, A0A1A0H9G5, A0A1A0HA94, MED11, METBIDRAFT_31817, MED6, A0A1A0HC23, A0A1A0HC24, METBIDRAFT_12186, METBIDRAFT_19111, MED9, A0A1A0HEW5, MED17, A0A1A0HG36, METBIDRAFT_34890, METBIDRAFT_96188, METBIDRAFT_29616, METBIDRAFT_106429, A0A1A0HHN3, A0A1A0HHQ8, METBIDRAFT_51084, METBIDRAFT_9751, MED18, MED19, A0A1A0HIS0, A0A1A0HJ57, MED20, METBIDRAFT_38062, A0A1A0HK64, METBIDRAFT_37988, MED8
Mixed, incl. Translesion synthesis by POLI, and Cytochrome P450 - arranged by substrate type: METBIDRAFT_137100, METBIDRAFT_33876, METBIDRAFT_18603, A0A1A0H1Z1, METBIDRAFT_47798, METBIDRAFT_75453, A0A1A0H220, MED10, A0A1A0H575, METBIDRAFT_79910, METBIDRAFT_223058, A0A1A0H6V5, METBIDRAFT_206478, METBIDRAFT_83818, METBIDRAFT_84038, METBIDRAFT_32263, METBIDRAFT_44271, A0A1A0H9G5, METBIDRAFT_31817, MED6, A0A1A0HC23, METBIDRAFT_12186, METBIDRAFT_19111, MED17, A0A1A0HG36, METBIDRAFT_34890, METBIDRAFT_96188, METBIDRAFT_29616, METBIDRAFT_106429, A0A1A0HHN3, A0A1A0HHQ8, METBIDRAFT_51084, METBIDRAFT_9751, A0A1A0HIS0, A0A1A0HJ57, METBIDRAFT_38062, A0A1A0HK64, METBIDRAFT_37988
Mixed, incl. Cytochrome P450 - arranged by substrate type, and Mediator complex: METBIDRAFT_137100, METBIDRAFT_33876, METBIDRAFT_18603, A0A1A0H1Z1, METBIDRAFT_47798, METBIDRAFT_75453, A0A1A0H220, MED10, A0A1A0H575, METBIDRAFT_79910, A0A1A0H6V5, METBIDRAFT_206478, METBIDRAFT_83818, METBIDRAFT_84038, METBIDRAFT_32263, METBIDRAFT_44271, A0A1A0H9G5, METBIDRAFT_31817, MED6, A0A1A0HC23, MED17, A0A1A0HG36, METBIDRAFT_34890, METBIDRAFT_96188, METBIDRAFT_29616, A0A1A0HHN3, A0A1A0HHQ8, METBIDRAFT_51084, A0A1A0HIS0, A0A1A0HJ57, METBIDRAFT_38062, A0A1A0HK64, METBIDRAFT_37988
Cytochrome P450 - arranged by substrate type, and Mediator complex: METBIDRAFT_137100, A0A1A0H1Z1, METBIDRAFT_47798, METBIDRAFT_75453, A0A1A0H220, MED10, A0A1A0H575, METBIDRAFT_79910, A0A1A0H6V5, METBIDRAFT_206478, METBIDRAFT_83818, METBIDRAFT_84038, METBIDRAFT_44271, A0A1A0H9G5, METBIDRAFT_31817, MED6, A0A1A0HC23, MED17, A0A1A0HG36, METBIDRAFT_34890, A0A1A0HHN3, A0A1A0HHQ8, METBIDRAFT_51084, A0A1A0HIS0, A0A1A0HJ57, METBIDRAFT_38062, A0A1A0HK64, METBIDRAFT_37988
Mediator complex, and Cytochrome P450 - arranged by substrate type: A0A1A0H1Z1, METBIDRAFT_47798, A0A1A0H220, MED10, A0A1A0H575, METBIDRAFT_79910, A0A1A0H6V5, METBIDRAFT_206478, METBIDRAFT_84038, A0A1A0H9G5, METBIDRAFT_31817, MED6, A0A1A0HC23, MED17, A0A1A0HG36, METBIDRAFT_34890, A0A1A0HHN3, A0A1A0HHQ8, A0A1A0HIS0, A0A1A0HJ57, METBIDRAFT_38062, METBIDRAFT_37988
